A KEGG organism pathway
Organism: Streptomyces flavusporus (Prokaryotes > Bacteria > Actinomycetota > Streptomyces)
Projected from a reference pathway through KEGG orthologs, so not all of it need apply to this organism.
Only part of this genome's gene assignments is listed here.

Reaction sequence 1 (genes listed for only part of it)
1) Palmitoyl-CoA => trans-Hexadec-2-enoyl-CoA. Reaction R01279.
2) trans-Hexadec-2-enoyl-CoA <=> (S)-3-Hydroxyhexadecanoyl-CoA. (S)-3-Hydroxyhexadecanoyl-CoA <=> trans-Hexadec-2-enoyl-CoA + H2O (R04738, EC 4.2.1.17). Catalysed by enoyl-CoA hydratase: ACKTSN_14825; 3-hydroxyacyl-CoA dehydrogenase / enoyl-CoA hydratase / 3-hydroxybutyryl-CoA epimerase: ACKTSN_06755.
3) (S)-3-Hydroxyhexadecanoyl-CoA <=> 3-Oxopalmitoyl-CoA. (S)-3-Hydroxyhexadecanoyl-CoA + NAD+ <=> 3-Oxopalmitoyl-CoA + NADH + H+ (R04737, EC 1.1.1.35). Catalysed by 3-hydroxyacyl-CoA dehydrogenase / enoyl-CoA hydratase / 3-hydroxybutyryl-CoA epimerase: ACKTSN_06755.
4) 3-Oxopalmitoyl-CoA <=> Tetradecanoyl-CoA + Acetyl-CoA. Tetradecanoyl-CoA + Acetyl-CoA <=> CoA + 3-Oxopalmitoyl-CoA (R03991, EC 2.3.1.16). Catalysed by acetyl-CoA acyltransferase: ACKTSN_11270, ACKTSN_32770, ACKTSN_34390, ACKTSN_39060, ACKTSN_45185.
5) Tetradecanoyl-CoA => trans-Tetradec-2-enoyl-CoA. Reaction R03990.
6) trans-Tetradec-2-enoyl-CoA <=> (S)-3-Hydroxytetradecanoyl-CoA. (S)-3-Hydroxytetradecanoyl-CoA <=> trans-Tetradec-2-enoyl-CoA + H2O (R04740, EC 4.2.1.17). Catalysed by enoyl-CoA hydratase: ACKTSN_14825; 3-hydroxyacyl-CoA dehydrogenase / enoyl-CoA hydratase / 3-hydroxybutyryl-CoA epimerase: ACKTSN_06755.
7) (S)-3-Hydroxytetradecanoyl-CoA <=> 3-Oxotetradecanoyl-CoA. (S)-3-Hydroxytetradecanoyl-CoA + NAD+ <=> 3-Oxotetradecanoyl-CoA + NADH (R04739, EC 1.1.1.35). Catalysed by 3-hydroxyacyl-CoA dehydrogenase / enoyl-CoA hydratase / 3-hydroxybutyryl-CoA epimerase: ACKTSN_06755.
8) 3-Oxotetradecanoyl-CoA <=> Lauroyl-CoA + Acetyl-CoA. Lauroyl-CoA + Acetyl-CoA <=> CoA + 3-Oxotetradecanoyl-CoA (R03858, EC 2.3.1.16). Catalysed by acetyl-CoA acyltransferase: ACKTSN_11270, ACKTSN_32770, ACKTSN_34390, ACKTSN_39060, ACKTSN_45185.
9) Lauroyl-CoA => 2-trans-Dodecenoyl-CoA. Reaction R03857.
10) 2-trans-Dodecenoyl-CoA <=> (S)-3-Hydroxydodecanoyl-CoA. (S)-3-Hydroxydodecanoyl-CoA <=> 2-trans-Dodecenoyl-CoA + H2O (R04170, EC 4.2.1.17). Catalysed by enoyl-CoA hydratase: ACKTSN_14825; 3-hydroxyacyl-CoA dehydrogenase / enoyl-CoA hydratase / 3-hydroxybutyryl-CoA epimerase: ACKTSN_06755.
11) (S)-3-Hydroxydodecanoyl-CoA <=> 3-Oxododecanoyl-CoA. (S)-3-Hydroxydodecanoyl-CoA + NAD+ <=> 3-Oxododecanoyl-CoA + NADH + H+ (R04741, EC 1.1.1.35). Catalysed by 3-hydroxyacyl-CoA dehydrogenase / enoyl-CoA hydratase / 3-hydroxybutyryl-CoA epimerase: ACKTSN_06755.
12) 3-Oxododecanoyl-CoA <=> Decanoyl-CoA + Acetyl-CoA. Decanoyl-CoA + Acetyl-CoA <=> CoA + 3-Oxododecanoyl-CoA (R04742, EC 2.3.1.16). Catalysed by acetyl-CoA acyltransferase: ACKTSN_11270, ACKTSN_32770, ACKTSN_34390, ACKTSN_39060, ACKTSN_45185.
13) Decanoyl-CoA => trans-Dec-2-enoyl-CoA. Reaction R04754.
14) trans-Dec-2-enoyl-CoA <=> (S)-Hydroxydecanoyl-CoA. (S)-Hydroxydecanoyl-CoA <=> trans-Dec-2-enoyl-CoA + H2O (R04744, EC 4.2.1.17). Catalysed by enoyl-CoA hydratase: ACKTSN_14825; 3-hydroxyacyl-CoA dehydrogenase / enoyl-CoA hydratase / 3-hydroxybutyryl-CoA epimerase: ACKTSN_06755.
15) (S)-Hydroxydecanoyl-CoA <=> 3-Oxodecanoyl-CoA. Reaction R04743.
16) 3-Oxodecanoyl-CoA <=> Octanoyl-CoA + Acetyl-CoA. Octanoyl-CoA + Acetyl-CoA <=> CoA + 3-Oxodecanoyl-CoA (R03778, EC 2.3.1.16). Catalysed by acetyl-CoA acyltransferase: ACKTSN_11270, ACKTSN_32770, ACKTSN_34390, ACKTSN_39060, ACKTSN_45185.
17) Octanoyl-CoA => trans-Oct-2-enoyl-CoA. Reaction R03777.
18) trans-Oct-2-enoyl-CoA <=> (S)-3-Hydroxyoctanoyl-CoA. (S)-3-Hydroxyoctanoyl-CoA <=> trans-Oct-2-enoyl-CoA + H2O (R04746, EC 4.2.1.17). Catalysed by enoyl-CoA hydratase: ACKTSN_14825; 3-hydroxyacyl-CoA dehydrogenase / enoyl-CoA hydratase / 3-hydroxybutyryl-CoA epimerase: ACKTSN_06755.
19) (S)-3-Hydroxyoctanoyl-CoA <=> 3-Oxooctanoyl-CoA. (S)-3-Hydroxyoctanoyl-CoA + NAD+ <=> 3-Oxooctanoyl-CoA + NADH + H+ (R04745, EC 1.1.1.35). Catalysed by 3-hydroxyacyl-CoA dehydrogenase / enoyl-CoA hydratase / 3-hydroxybutyryl-CoA epimerase: ACKTSN_06755.
20) 3-Oxooctanoyl-CoA <=> Hexanoyl-CoA + Acetyl-CoA. Hexanoyl-CoA + Acetyl-CoA <=> CoA + 3-Oxooctanoyl-CoA (R04747, EC 2.3.1.16). Catalysed by acetyl-CoA acyltransferase: ACKTSN_11270, ACKTSN_32770, ACKTSN_34390, ACKTSN_39060, ACKTSN_45185.
21) Hexanoyl-CoA => trans-Hex-2-enoyl-CoA. Reaction R04751.
22) trans-Hex-2-enoyl-CoA <=> (S)-Hydroxyhexanoyl-CoA. (S)-Hydroxyhexanoyl-CoA <=> trans-Hex-2-enoyl-CoA + H2O (R04749, EC 4.2.1.17). Catalysed by enoyl-CoA hydratase: ACKTSN_14825; 3-hydroxyacyl-CoA dehydrogenase / enoyl-CoA hydratase / 3-hydroxybutyryl-CoA epimerase: ACKTSN_06755.
23) (S)-Hydroxyhexanoyl-CoA <=> 3-Oxohexanoyl-CoA. (S)-Hydroxyhexanoyl-CoA + NAD+ <=> 3-Oxohexanoyl-CoA + NADH + H+ (R04748, EC 1.1.1.35). Catalysed by 3-hydroxyacyl-CoA dehydrogenase / enoyl-CoA hydratase / 3-hydroxybutyryl-CoA epimerase: ACKTSN_06755.
24) 3-Oxohexanoyl-CoA <=> Butanoyl-CoA + Acetyl-CoA. Acetyl-CoA + Butanoyl-CoA <=> CoA + 3-Oxohexanoyl-CoA (R01177, EC 2.3.1.16, 2.3.1.9). Catalysed by acetyl-CoA C-acetyltransferase: ACKTSN_05945, ACKTSN_06760, ACKTSN_15125, ACKTSN_28040, ACKTSN_44100; acetyl-CoA acyltransferase: ACKTSN_11270, ACKTSN_32770, ACKTSN_34390, ACKTSN_39060, ACKTSN_45185.
25) Butanoyl-CoA => Crotonoyl-CoA. Reaction R01175.
26) Crotonoyl-CoA <=> (S)-3-Hydroxybutanoyl-CoA. (S)-3-Hydroxybutanoyl-CoA <=> Crotonoyl-CoA + H2O (R03026, EC 4.2.1.17). Catalysed by enoyl-CoA hydratase: ACKTSN_14825; 3-hydroxyacyl-CoA dehydrogenase / enoyl-CoA hydratase / 3-hydroxybutyryl-CoA epimerase: ACKTSN_06755.
27) (S)-3-Hydroxybutanoyl-CoA <=> Acetoacetyl-CoA. (S)-3-Hydroxybutanoyl-CoA + NAD+ <=> Acetoacetyl-CoA + NADH + H+ (R01975, EC 1.1.1.35). Catalysed by 3-hydroxyacyl-CoA dehydrogenase / enoyl-CoA hydratase / 3-hydroxybutyryl-CoA epimerase: ACKTSN_06755.
28) Acetoacetyl-CoA <=> Acetyl-CoA. 2 Acetyl-CoA <=> CoA + Acetoacetyl-CoA (R00238, EC 2.3.1.16, 2.3.1.9). Catalysed by acetyl-CoA C-acetyltransferase: ACKTSN_05945, ACKTSN_06760, ACKTSN_15125, ACKTSN_28040, ACKTSN_44100; acetyl-CoA acyltransferase: ACKTSN_11270, ACKTSN_32770, ACKTSN_34390, ACKTSN_39060, ACKTSN_45185.

Further reactions
* Hexadecanoic acid <=> Palmitoyl-CoA. ATP + Hexadecanoic acid + CoA <=> AMP + Palmitoyl-CoA + Diphosphate (R01280, EC 6.2.1.3). Catalysed by long-chain-fatty-acid---CoA ligase: ACKTSN_45625.
* (S)-3-Hydroxybutanoyl-CoA <=> (R)-3-Hydroxybutanoyl-CoA (R03276, EC 5.1.2.3). Catalysed by 3-hydroxyacyl-CoA dehydrogenase / enoyl-CoA hydratase / 3-hydroxybutyryl-CoA epimerase: ACKTSN_06755.
* Glutaryl-CoA => Crotonoyl-CoA. Glutaryl-CoA + FAD <=> FADH2 + Crotonoyl-CoA + CO2 (R02487, EC 1.3.8.6). Catalysed by glutaryl-CoA dehydrogenase: ACKTSN_36335.
* Primary alcohol <=> Aldehyde. Primary alcohol + NAD+ <=> Aldehyde + NADH + H+ (R00623, EC 1.1.1.1). Catalysed by alcohol dehydrogenase: ACKTSN_02210.
* Oxidized rubredoxin => Reduced rubredoxin. 2 Reduced rubredoxin + NAD+ + H+ <=> 2 Oxidized rubredoxin + NADH (R02000, EC 1.18.1.3). Catalysed by 3-phenylpropionate/trans-cinnamate dioxygenase ferredoxin reductase component: ACKTSN_04065, ACKTSN_31830, ACKTSN_33940.

This pathway is Fatty acid degradation - Streptomyces flavusporus.
KEGG pathway sflu00071
Class: Metabolism > Lipid metabolism

Modules complete in this genome
* beta-Oxidation, acyl-CoA synthesis (M00086)
* beta-Oxidation (M00087)
